Alternate Carbon Metabolism in Desulfitibacter alkalitolerans DSM 16504
Subsystem of EMBL GEMs Desulfitibacter alkalitolerans DSM 16504, a genome-scale metabolic model of Desulfitibacter alkalitolerans DSM 16504. It holds 91 reactions and 71 genes.
The model file names no subsystems; reactions are grouped by the subsystem or pathway that their identifiers have in BiGG, VMH, KEGG or MetaCyc, so a group may be only a fragment of its pathway.

reaction | equation | compartment | EC | gene rule | PMID
12PPDt: S-Propane-1,2-diol facilitated transport | (S)-Propane-1,2-diol [extracellular space] <-> (S)-Propane-1,2-diol [cytosol] | several | - | - | -
LCARS: Lacaldehyde reductase (S-propane-1,2-diol forming) | H+ + L-Lactaldehyde + NADH <-> (S)-Propane-1,2-diol + NAD+ | cytosol | 1.1.1.77 | WP_051533912.1 | -
PPDD: Propanediol dehydratase | (S)-Propane-1,2-diol -> H2O + Propanal | cytosol | 4.2.1.28 | WP_028307062.1 and WP_028307063.1 and WP_028307064.1 | -
PPAAFDOR: Propanal:ferredoxin oxidoreductase | H2O + Propanal + Ferredoxin (oxidized form 4:2) -> 3 H+ + Propionate (n-C3:0) + Ferredoxin (reduced form 4:2) | cytosol | - | WP_028309237.1 | -
BUTAFDOR: Butyraldehyde:ferredoxin oxidoreductase | Butanal + H2O + Ferredoxin (oxidized form 4:2) <-> Butyrate (n-C4:0) + 3 H+ + Ferredoxin (reduced form 4:2) | cytosol | - | WP_028309237.1 | -
BUTCT: Acetyl-CoA:butyrate-CoA transferase | Acetyl-CoA + Butyrate (n-C4:0) -> Acetate + Butanoyl-CoA | cytosol | 2.8.3.8 | WP_028309709.1 and WP_028309710.1 | -
POR3b: Pyruvate synthase | 2-Oxobutanoate + CoA + Ferredoxin (oxidized form 4:2) <-> CO2 + H+ + Propanoyl-CoA + Ferredoxin (reduced form 4:2) | cytosol | - | WP_028308711.1 and WP_028308712.1 and WP_028308713.1 and WP_084295919.1 | -
VOR1b: 4-methyl-2-oxopentaoate dehydrogenase (ferredoxin) | 4-Methyl-2-oxopentanoate + CoA + Ferredoxin (oxidized form 4:2) <-> CO2 + H+ + Isovaleryl-CoA + Ferredoxin (reduced form 4:2) | cytosol | - | WP_028308711.1 and WP_028308712.1 and WP_028308713.1 and WP_084295919.1 | -
VOR2b: 3-methyl-2-oxobutanoate dehydrogenase (ferredoxin) | 3-Methyl-2-oxobutanoate + CoA + Ferredoxin (oxidized form 4:2) <-> CO2 + H+ + Isobutyryl-CoA + Ferredoxin (reduced form 4:2) | cytosol | - | WP_028308711.1 and WP_028308712.1 and WP_028308713.1 and WP_084295919.1 | -
VOR3b: 3-methyl-2-oxopentanoate dehydrogenase (ferredoxin) | (S)-3-Methyl-2-oxopentanoate + CoA + Ferredoxin (oxidized form 4:2) <-> CO2 + H+ + 2-Methylbutanoyl-CoA + Ferredoxin (reduced form 4:2) | cytosol | - | WP_028308711.1 and WP_028308712.1 and WP_028308713.1 and WP_084295919.1 | -
MCITS: 2-methylcitrate synthase | H2O + Oxaloacetate + Propanoyl-CoA -> 2-Methylcitrate + CoA + H+ | cytosol | 2.3.3.5 | WP_028306980.1 | -
MCITD: 2-methylcitrate dehydratase | 2-Methylcitrate -> Cis-2-Methylaconitate + H2O | cytosol | 4.2.1.79 | - | -
MICITDr: 2-methylisocitrate dehydratase | Cis-2-Methylaconitate + H2O <-> Methylisocitrate | cytosol | 4.2.1.99 | WP_035270240.1 | -
MCITL2: Methylisocitrate lyase | Methylisocitrate <-> Pyruvate + Succinate | cytosol | 4.1.3.30 | - | -
PTA2: Phosphate acetyltransferase | Phosphate + Propanoyl-CoA -> CoA + Propanoyl phosphate | cytosol | 2.3.1.8 | - | -
PPAKr: Propionate kinase | ADP + Propanoyl phosphate <-> ATP + Propionate (n-C3:0) | cytosol | 2.7.2.15 | WP_028307386.1 | -
ACCOAL: Acetate-CoA ligase (ADP-forming) | ATP + CoA + Propionate (n-C3:0) -> ADP + Phosphate + Propanoyl-CoA | cytosol | 6.2.1.13 | - | -
2DGLCNRx: 2-dehydro-D-gluconate reductase (NADH) | H+ + NADH + 2-Dehydro-D-gluconate -> D-Gluconate + NAD+ | cytosol | - | WP_028307916.1 | -
5DGLCNR: 5-dehydro-D-gluconate reductase | 5-Dehydro-D-gluconate + H+ + NADPH <-> D-Gluconate + NADP+ | cytosol | 1.1.1.69 | WP_028307785.1 | -
2DGLCNRy: 2-dehydro-D-gluconate reductase (NADPH) | H+ + NADPH + 2-Dehydro-D-gluconate -> D-Gluconate + NADP+ | cytosol | 1.1.1.215 | WP_028307916.1 | -
3HCINNMH: 3-hydroxycinnamate hydroxylase | 3-hydroxycinnamic acid + H+ + NADH + O2 -> 2,3-dihydroxicinnamic acid + H2O + NAD+ | cytosol | 1.14.13.127 | - | -
DHCINDO: 2,3-dihydroxycinnamate 1,2-dioxygenase | 2,3-dihydroxicinnamic acid + O2 -> H+ + 2-hydroxy-6-ketononatrienedioate | cytosol | 1.13.11.16 | - | -
HKNTDH: 2-hydroxy-6-ketononotrienedioate hydrolase | H2O + 2-hydroxy-6-ketononatrienedioate -> Fumarate + H+ + 2-Oxopent-4-enoate | cytosol | 3.7.1.14 | - | -
OP4ENH: 2-oxopent-4-enoate hydratase | H2O + 2-Oxopent-4-enoate -> 4-Hydroxy-2-oxopentanoate | cytosol | 4.2.1.80 | WP_028308739.1 | -
HOPNTAL: 4-hydroxy-2-oxopentanoate aldolase | 4-Hydroxy-2-oxopentanoate -> Acetaldehyde + Pyruvate | cytosol | 4.1.3.39 | WP_028309674.1 | -
ACAFDOR: Acetaldehyde:ferredoxin oxidoreductase | Acetaldehyde + H2O + Ferredoxin (oxidized form 4:2) -> Acetate + 3 H+ + Ferredoxin (reduced form 4:2) | cytosol | - | WP_028309237.1 | -
3HPPPNH: 3-(3-hydroxy-phenyl)propionate hydroxylase | 3-(3-hydroxy-phenyl)propionate + H+ + NADH + O2 -> 3-(2,3-Dihydroxyphenyl)propanoate + H2O + NAD+ | cytosol | 1.14.13.127 | - | -
HPPPNDO: 2,3-dihydroxypheylpropionate 1,2-dioxygenase | 3-(2,3-Dihydroxyphenyl)propanoate + O2 -> H+ + 2-Hydroxy-6-oxonona-2,4-diene-1,9-dioate | cytosol | 1.13.11.16 | - | -
HKNDDH: 2-hydroxy-6-ketonona-2,4-dienedioic acid hydrolase | H2O + 2-Hydroxy-6-oxonona-2,4-diene-1,9-dioate -> H+ + 2-Oxopent-4-enoate + Succinate | cytosol | 3.7.1.14 | - | -
ACACCT: Acetyl-CoA:acetoacetyl-CoA transferase | Acetoacetate + Acetyl-CoA -> Acetoacetyl-CoA + Acetate | cytosol | 2.8.3.8 | WP_028309709.1 and WP_028309710.1 | -
ACNML: N-Acetylneuraminate lyase | N-Acetylneuraminate -> N-Acetyl-D-mannosamine + Pyruvate | cytosol | 4.1.3.3 | WP_051534129.1 | -
AMANK: N-acetyl-D-mannosamine kinase | N-Acetyl-D-mannosamine + ATP -> N-Acetyl-D-mannosamine 6-phosphate + ADP + H+ | cytosol | 2.7.1.60 | - | -
AMANAPEr: N-acetylmannosamine 6-phosphate epimerase | N-Acetyl-D-mannosamine 6-phosphate <-> N-Acetyl-D-glucosamine 6-phosphate | cytosol | 5.1.3.9 | - | -
ALCD1: Alcohol dehydrogenase (methanol) | Methanol + NAD+ <-> Formaldehyde + H+ + NADH | cytosol | 1.1.1.244 | WP_028307073.1 | -
ALCD19: Alcohol dehydrogenase (glycerol) | D-Glyceraldehyde + H+ + NADH <-> Glycerol + NAD+ | cytosol | 1.1.1.72 | WP_035268052.1 | -
GLYCDx: Glycerol dehydrogenase | Glycerol + NAD+ -> Dihydroxyacetone + H+ + NADH | cytosol | 1.1.1.6 | WP_028307067.1 | -
GLYK: Glycerol kinase | ATP + Glycerol -> ADP + Glycerol 3-phosphate + H+ | cytosol | 2.7.1.30 | WP_028306467.1 | -
G3PD2: Glycerol-3-phosphate dehydrogenase (NADP) | Glycerol 3-phosphate + NADP+ <-> Dihydroxyacetone phosphate + H+ + NADPH | cytosol | 1.1.1.94 | WP_028309548.1 | -
TGBPA: Tagatose-bisphosphate aldolase | D-Tagatose 1,6-biphosphate <-> Dihydroxyacetone phosphate + Glyceraldehyde 3-phosphate | cytosol | 4.1.2.40 | - | -
ALCD4: Alcohol dehydrogenase (butanol) | NAD+ + Butanol <-> Butanal + H+ + NADH | cytosol | 1.1.1, 1.1.1.- | WP_028307073.1 or WP_028307735.1 or WP_035268052.1 | -
ALLTAMH: Allantoate amidohydrolase | Allantoate + 2 H+ + 2 H2O -> CO2 + 2 Ammonium + (-)-Ureidoglycolate | cytosol | 3.5.3.9 | - | -
ALTRH: Altronate hydrolase | D-Altronate -> 2-Dehydro-3-deoxy-D-gluconate + H2O | cytosol | 4.2.1.7 | WP_028307009.1 | -
DDGLK: 2-dehydro-3-deoxygluconokinase | 2-Dehydro-3-deoxy-D-gluconate + ATP -> 2-Dehydro-3-deoxy-D-gluconate 6-phosphate + ADP + H+ | cytosol | 2.7.1.45 | WP_028307079.1 | -
ARABDI: L-fucose isomerase | D Arabinose <-> D-Ribulose | cytosol | 5.3.1.3 | WP_035268617.1 | -
ARAI: L-arabinose isomerase | L-Arabinose <-> L-Ribulose | cytosol | 5.3.1.4 | - | -
RBK_L1: L-ribulokinase (L-ribulose) | ATP + L-Ribulose -> ADP + H+ + L-Ribulose 5-phosphate | cytosol | 2.7.1.16 | - | -
RBP4E: L-ribulose-phosphate 4-epimerase | L-Ribulose 5-phosphate <-> D-Xylulose 5-phosphate | cytosol | 5.1.3.4 | WP_028307858.1 | -
ARGDr: Arginine deiminase | L-Arginine + H2O -> L-Citrulline + Ammonium | cytosol | 3.5.3.6 | WP_028308327.1 or WP_051534085.1 | -
CDGUNPD: 3,5-cyclic-nucleotide phosphodiesterase | H2O + Cyclic diguanosine monophosphate -> H+ + 5-Phosphoguanylyl(3->5)guanosine | cytosol | - | WP_028307893.1 or WP_051533982.1 or WP_051534160.1 or WP_051534296.1 or WP_084296049.1 | -
DHEDAA: 2,4-dihydroxyhept-2-ene-1,7-dioic acid aldolase | 2,4-Dihydroxyhept-2-enedioate -> Pyruvate + Succinic semialdehyde | cytosol | 4.1.2.52 | WP_028306730.1 | -
FFSD: Beta-fructofuranosidase | H2O + Sucrose 6-phosphate -> D-Fructose + D-Glucose 6-phosphate | cytosol | 3.2.1.26 | WP_084296022.1 | -
HEX7: Hexokinase (D-fructose:ATP) | ATP + D-Fructose -> ADP + D-Fructose 6-phosphate + H+ | cytosol | 2.7.1.4 | - | -
MAN6PI: Mannose-6-phosphate isomerase | D-Mannose 6-phosphate <-> D-Fructose 6-phosphate | cytosol | 5.3.1.8 | WP_028306336.1 | -
PGMT: Phosphoglucomutase | D-Glucose 1-phosphate <-> D-Glucose 6-phosphate | cytosol | 5.4.2.5 | WP_028308018.1 or WP_028308058.1 or WP_028309189.1 | -
G6PDA: Glucosamine-6-phosphate deaminase | D-Glucosamine 6-phosphate + H2O -> D-Fructose 6-phosphate + Ammonium | cytosol | 3.5.99.6 | WP_028306993.1 | -
GALCTD: Galactarate dehydratase | D-Galactarate -> 5-Dehydro-4-deoxy-D-glucarate + H2O | cytosol | 4.2.1.42 | WP_028308644.1 | -
GLCRAL: 5-dehydro-4-deoxyglucarate aldolase | 5-Dehydro-4-deoxy-D-glucarate -> 2-Hydroxy-3-oxopropanoate + Pyruvate | cytosol | 4.1.2.20 | WP_028306730.1 or WP_028309225.1 | -
HPYRI: Hydroxypyruvate isomerase | Hydroxypyruvate <-> 2-Hydroxy-3-oxopropanoate | cytosol | 5.3.1.22 | WP_028306744.1 | -
TRSARr: Tartronate semialdehyde reductase | 2-Hydroxy-3-oxopropanoate + H+ + NADH <-> (R)-Glycerate + NAD+ | cytosol | 1.1.1.60 | WP_028306743.1 or WP_028308168.1 | -
GLTPD: Galactitol-1-phosphate dehydrogenase | Galactitol 1-phosphate + NAD+ <-> H+ + NADH + D-Tagatose 6-phosphate | cytosol | 1.1.1.251, 1.1.1. | - | -
PFK_2: Phosphofructokinase | ATP + D-Tagatose 6-phosphate -> ADP + H+ + D-Tagatose 1,6-biphosphate | cytosol | 2.7.1.56 | WP_028308167.1 or WP_028308285.1 | -
GUI1: Glucuronate isomerase (D-glucuronate) | D-Glucuronate <-> D-Fructuronate | cytosol | 5.3.1.12 | - | -
MANAO: Mannonate oxidoreductase | D-Mannonate + NAD+ <-> D-Fructuronate + H+ + NADH | cytosol | 1.1.1.57 | WP_084295494.1 | -
GUI2: Glucuronate isomerase (D-galacturonate) | D-Galacturonate <-> D-Tagaturonate | cytosol | 5.3.1.12 | - | -
TAGURr: Tagaturonate reductase | D-Altronate + NAD+ <-> H+ + NADH + D-Tagaturonate | cytosol | 1.1.1.58 | WP_028307008.1 | -
HPYRRx: Hydroxypyruvate reductase (NADH) | H+ + Hydroxypyruvate + NADH -> (R)-Glycerate + NAD+ | cytosol | 1.1.1.81 | WP_028307261.1 or WP_028307916.1 | -
HPYRRy: Hydroxypyruvate reductase (NADPH) | H+ + Hydroxypyruvate + NADPH -> (R)-Glycerate + NADP+ | cytosol | 1.1.1.81 | WP_028307916.1 | -
HXCT: Acetyl-CoA:hexanoate-CoA transferase | Acetyl-CoA + Hexanoate (n-C6:0) -> Acetate + Hexanoyl-CoA (n-C6:0CoA) | cytosol | 2.8.3.8 | WP_028309709.1 and WP_028309710.1 | -
LCADi: Lactaldehyde dehydrogenase | H2O + L-Lactaldehyde + NAD+ -> 2 H+ + L-Lactate + NADH | cytosol | 1.2.1.22 | WP_028307735.1 | -
MMM2: Methylmalonyl-CoA mutase | Succinyl-CoA -> (R)-Methylmalonyl-CoA | cytosol | 5.4.99.2 | WP_035268252.1 and WP_035268261.1 | -
MME: Methylmalonyl-CoA epimerase | (R)-Methylmalonyl-CoA <-> (S)-Methylmalonyl-CoA | cytosol | 5.1.99.1 | WP_028307242.1 | -
MMCD: Methylmalonyl-CoA decarboxylase | H+ + (S)-Methylmalonyl-CoA -> CO2 + Propanoyl-CoA | cytosol | 4.1.1.9 | - | -
MNNH: D-mannonate hydrolyase | D-Mannonate -> 2-Dehydro-3-deoxy-D-gluconate + H2O | cytosol | 4.2.1.8 | WP_028306997.1 | -
PACCOAL: Phenylacetate-CoA ligase | ATP + CoA + Phenylacetic acid -> AMP + Phenylacetyl-CoA + Diphosphate | cytosol | 6.2.1.30 | WP_028306593.1 or WP_051533728.1 | -
PGLYCP: Phosphoglycolate phosphatase | 2-Phosphoglycolate + H2O -> Glycolate + Phosphate | cytosol | 3.1.3.18 | WP_028308524.1 or WP_028309449.1 | -
GLYCTO3: Glycolate oxidase | Glycolate + Menaquinone 8 -> Glyoxylate + Menaquinol 8 | cytosol | - | WP_028308955.1 and WP_051534151.1 | -
PMANM: Phosphomannomutase | D-Mannose 1-phosphate <-> D-Mannose 6-phosphate | cytosol | 5.4.2.8 | WP_028306908.1 or WP_028308058.1 | -
PPM: Phosphopentomutase | Alpha-D-Ribose 1-phosphate <-> Alpha-D-Ribose 5-phosphate | cytosol | 5.4.2, 5.4.2.2, 5.4.2.7 | WP_028308058.1 or WP_035270449.1 | -
PPM2: Phosphopentomutase 2 (deoxyribose) | 2-Deoxy-D-ribose 1-phosphate <-> 2-Deoxy-D-ribose 5-phosphate | cytosol | 5.4.2.7 | WP_035270449.1 | -
DRPA: Deoxyribose-phosphate aldolase | 2-Deoxy-D-ribose 5-phosphate -> Acetaldehyde + Glyceraldehyde 3-phosphate | cytosol | 4.1.2.4 | WP_035268435.1 | -
SUCR: Sucrose hydrolyzing enzyme | H2O + Sucrose -> D-Fructose + D-Glucose | cytosol | 3.2.1.48 | WP_084296022.1 | -
UDPG4E: UDPglucose 4-epimerase | UDPglucose <-> UDPgalactose | cytosol | 5.1.3.2 | WP_028306331.1 or WP_028308151.1 or WP_035270027.1 | -
AMALT1: Amylomaltase (maltotriose) | Maltose + Maltotriose -> D-Glucose + Maltotetraose | cytosol | 2.4.1.25 | WP_028307215.1 | -
AMALT2: Amylomaltase (maltotetraose) | Maltose + Maltotetraose -> D-Glucose + Maltopentaose | cytosol | 2.4.1.25 | WP_028307215.1 | -
AMALT3: Amylomaltase (maltopentaose) | Maltose + Maltopentaose -> D-Glucose + Maltohexaose | cytosol | 2.4.1.25 | WP_028307215.1 | -
AMALT4: Amylomaltase (maltohexaose) | Maltose + Maltohexaose -> D-Glucose + Maltoheptaose | cytosol | 2.4.1.25 | WP_028307215.1 | -
MLTG5: Maltodextrin glucosidase (maltoheptaose) | H2O + Maltoheptaose -> D-Glucose + Maltohexaose | cytosol | 3.2.1.20 | WP_028307214.1 | -
MLTG4: Maltodextrin glucosidase (maltohexaose) | H2O + Maltohexaose -> D-Glucose + Maltopentaose | cytosol | 3.2.1.20 | WP_028307214.1 | -
MLTG3: Maltodextrin glucosidase (maltopentaose) | H2O + Maltopentaose -> D-Glucose + Maltotetraose | cytosol | 3.2.1.74 | WP_028307214.1 | -
MLTG2: Maltodextrin glucosidase (maltotetraose) | H2O + Maltotetraose -> D-Glucose + Maltotriose | cytosol | - | WP_028307214.1 | -
MLTG1: Maltodextrin glucosidase (maltotriose) | H2O + Maltotriose -> D-Glucose + Maltose | cytosol | 3.2.1.20 | WP_028307214.1 | -

Genes: WP_028307916.1, WP_028307785.1, WP_028309709.1, WP_028309710.1, WP_028309237.1, WP_051534129.1, WP_028307073.1, WP_035268052.1, WP_028307735.1, WP_028307009.1, WP_028307215.1, WP_035268617.1, WP_028308327.1, WP_051534085.1, WP_028307893.1, WP_051533982.1, WP_051534160.1, WP_051534296.1, WP_084296049.1, WP_028307079.1, WP_028306730.1, WP_035268435.1, WP_084296022.1, WP_028309548.1, WP_028306993.1, WP_028308644.1, WP_028309225.1, WP_028307067.1, WP_028308955.1, WP_051534151.1, WP_028306467.1, WP_028309674.1, WP_028306744.1, WP_028307261.1, WP_051533912.1, WP_028306336.1, WP_084295494.1, WP_028306980.1, WP_035270240.1, WP_028307214.1, WP_028307242.1, WP_035268252.1, WP_035268261.1, WP_028306997.1, WP_028308739.1, WP_028306593.1, WP_051533728.1, WP_028308167.1, WP_028308285.1, WP_028308524.1, WP_028309449.1, WP_028308018.1, WP_028308058.1, WP_028309189.1, WP_028306908.1, WP_028308711.1, WP_028308712.1, WP_028308713.1, WP_084295919.1, WP_028307386.1, WP_028307062.1, WP_028307063.1, WP_028307064.1, WP_035270449.1, WP_028307858.1, WP_028307008.1, WP_028306743.1, WP_028308168.1, WP_028306331.1, WP_028308151.1, WP_035270027.1